Organism: Carica papaya
Source: MapMan bin assignment (PLAZA 5.0)

Component VPS35 (2):
Cpa.g.sc6.289 Cpa.g.sc26.302

Component VPS29 (1):
Cpa.g.sc388.5

Component VPS26 (1):
Cpa.g.sc3.125

Component VPS26c (1):
Cpa.g.sc3.392

MapMan bin: Vesicle trafficking > endocytic trafficking > Retromer-mediated protein recycling > Retromer complex
Identifier: 22.4.2.1
Parent bin: Vesicle trafficking > endocytic trafficking > Retromer-mediated protein recycling
Child terms with annotated genes: Vesicle trafficking > endocytic trafficking > Retromer-mediated protein recycling > Retromer complex > component VPS35 (2); Vesicle trafficking > endocytic trafficking > Retromer-mediated protein recycling > Retromer complex > component VPS29 (1); Vesicle trafficking > endocytic trafficking > Retromer-mediated protein recycling > Retromer complex > component VPS26 (1); Vesicle trafficking > endocytic trafficking > Retromer-mediated protein recycling > Retromer complex > component VPS26c (1)
